Thiamine metabolism - Condylostylus longicornis
KEGG pathway clon00730
Organism: Condylostylus longicornis (Eukaryotes > Animals > Insects > Diptera)
The steps and any description are KEGG's general ones. This genome's genes are matched to them by orthology.
Class: Metabolism > Metabolism of cofactors and vitamins

[Reactions]
- Thiamin monophosphate => Thiamine. Thiamin monophosphate + H2O <=> Thiamine + Orthophosphate (R02135, EC 3.1.3.1, 3.1.3.2). Catalysed by alkaline phosphatase: 129607632, 129605535, 129605540, Alp12 (129610672), Alp4 (129605581), 129610970, 129611697, 129612000; low molecular weight phosphotyrosine protein phosphatase: 129614471, 129614472, 129614512, 129614536.
- Thiamine => Thiamin diphosphate. ATP + Thiamine <=> AMP + Thiamin diphosphate (R00619, EC 2.7.6.2). Catalysed by thiamine pyrophosphokinase: 129612778.
- Thiamin diphosphate => Thiamin triphosphate. Thiamin diphosphate + ADP <=> Thiamin triphosphate + AMP (R11319, EC 2.7.4.3). Catalysed by adenylate kinase: Ak2 (129613176), 129613251, Ak1 (129615909), 129617548.
- [Enzyme]-cysteine + L-Cysteine => [Enzyme]-S-sulfanylcysteine. [Enzyme]-cysteine + L-Cysteine <=> [Enzyme]-S-sulfanylcysteine + L-Alanine (R07460, EC 2.8.1.7). Catalysed by cysteine desulfurase: 129608729.
